CYP2A7: predicted functional interactions
Reactome functional interaction network. Organism: Homo sapiens.

CYP2A7 has a predicted functional interaction (classifier score) with CYP2A13 (0.96), CYP2A6 (0.94), CYP2C18 (0.91).